Taurine and hypotaurine metabolism - Pannonibacter phragmitetus
KEGG pathway pphr00430
Organism: Pannonibacter phragmitetus (Prokaryotes > Bacteria > Alphaproteobacteria > Pannonibacter)
Projected from a reference pathway through KEGG orthologs, so not all of it need apply to this organism.
Class: Metabolism > Metabolism of other amino acids

[Reactions]
  Acetyl phosphate <=> Acetate. ATP + Acetate <=> ADP + Acetyl phosphate (R00315, EC 2.7.2.1). Catalysed by acetate kinase: APZ00_03285.
  L-Glutamate => 2-Oxoglutarate. L-Glutamate + NAD+ + H2O <=> 2-Oxoglutarate + Ammonia + NADH + H+ (R00243, EC 1.4.1.2). Catalysed by glutamate dehydrogenase: APZ00_07010.
  Taurine => 5-L-Glutamyl-taurine. (5-L-Glutamyl)-peptide + Taurine <=> Peptide + 5-L-Glutamyl-taurine (R01687, EC 2.3.2.2). Catalysed by gamma-glutamyltranspeptidase / glutathione hydrolase: APZ00_01725, APZ00_07375, APZ00_16550, APZ00_24800.
  L-Alanine <=> Pyruvate. L-Alanine + NAD+ + H2O <=> Pyruvate + Ammonia + NADH + H+ (R00396, EC 1.4.1.1). Catalysed by alanine dehydrogenase: APZ00_14730.
